iron reduction and absorption

Organism: Oryza rufipogon
Source: OrufipogonCyc enzyme list, placed on PMN pathways by enzyme name (computationally predicted pathway/genome database)

Identifier: PWY-5934
Synonyms: Fe(III)-reduction; Fe(II) transport; Fe(III)-chelation and Fe(II) transport; strategy I iron uptake
Pathway class: Iron Metabolism
Evidence in the reference record: experimental
References: PMID 10067892, 11389759, 12084823

Summary (from the reference record of this pathway):
Iron deficiency effects all aspects of plant development especially photosynthesis, respiration, and growth processes. Though abundant in soil iron is frequently in an insoluble form and consequently plants have evolved several tightly regulated strategies to absorb this vital micronutrient. Chelation of Fe3+ by secreted molecules from the plant roots is one such strategy [PMID 17449639]. Under low Fe conditions an iron chelate reductase is induced wich reduce the Fe3+ to Fe2+. This is then taken into the plant by Fe-regulated transporters in the roots, this mechanism is wide spread in non graminaceous plants.

Steps:
1. 2 siderophore-bound Fe(III) + NADH => 2 siderophore-bound Fe(II) + NAD+ + H+ (EC 1.16.1.7; FERRIC-CHELATE-REDUCTASE-RXN)
   enzyme: ferric-chelate reductase (NADH), encoded by ORUFI04G15200, ORUFI04G24360
2. a siderophore-bound Fe(II) + H+ => a siderophore + Fe2+ (RXN-14960; spontaneous)
3. 2 Fe2+ [out] => 2 Fe2+ [in] (TRANS-RXN-171; location: extracellular space to cytosol)
   enzyme: iron regulated transporter, encoded by ORUFI03G29910

Genes (3): ORUFI04G15200, ORUFI04G24360, ORUFI03G29910
